Organism: Gemmatirosa kalamazoonensis. Proteins placed by automatic annotation (unreviewed entries).

Sub-pathway: AMP from ADP
Step 1 of 1: adenylate kinase (EC 2.7.4.3). Genes: adk (J421_2795, W0RIS0)
  AMP + ATP = 2 ADP [RHEA:12973]

Sub-pathway: AMP from adenine
Step 1 of 1: adenine phosphoribosyltransferase (EC 2.4.2.7). Genes: apt (J421_3242, W0RI65)
  AMP + diphosphate = 5-phospho-alpha-D-ribose 1-diphosphate + adenine [RHEA:16609]

Pathway: AMP biosynthesis via salvage pathway (purine metabolism) in Gemmatirosa kalamazoonensis.
